Hydrolases: acting on carbon-carbon bonds (EC 3.7) in the metabolic network rhea_SALTY of Salmonella typhimurium (strain LT2 / SGSC1412 / ATCC 700720)

- cobalt-precorrin 5A hydrolase: H(+) + Co-precorrin-5B + acetaldehyde <=> Co-precorrin-5A + H2O [generic compartment 1]. Genes: cbiG. EC 3.7.1.12
